L-histidine biosynthesis in Streptomyces broussonetiae

Class: Amino-acid biosynthesis. Proteins placed by automatic annotation (unreviewed entries).

Sub-pathway: L-histidine from 5-phospho-alpha-D-ribose 1-diphosphate
Step 1 of 9: ATP phosphoribosyltransferase (EC 2.4.2.17). Genes: hisG (GQF42_09760, A0A6I6N562)
  1-(5-phospho-beta-D-ribosyl)-ATP + diphosphate = 5-phospho-alpha-D-ribose 1-diphosphate + ATP [RHEA:18473]
Step 2 of 9: phosphoribosyl-ATP diphosphatase (EC 3.6.1.31). Genes: hisE (GQF42_09765, A0A6I6N3Y2)
  1-(5-phospho-beta-D-ribosyl)-ATP + H2O = 1-(5-phospho-beta-D-ribosyl)-5'-AMP + diphosphate + H(+) [RHEA:22828]
Step 3 of 9: phosphoribosyl-AMP cyclohydrolase (EC 3.5.4.19); phosphoribosyl-ATP diphosphatase (EC 3.6.1.31). Genes: hisI (GQF42_13185, A0A6I6N6T8)
  1-(5-phospho-beta-D-ribosyl)-5'-AMP + H2O = 1-(5-phospho-beta-D-ribosyl)-5-[(5-phospho-beta-D-ribosylamino)methylideneamino]imidazole-4-carboxamide [RHEA:20049]
  1-(5-phospho-beta-D-ribosyl)-ATP + H2O = 1-(5-phospho-beta-D-ribosyl)-5'-AMP + diphosphate + H(+) [RHEA:22828]
Step 4 of 9: 1-(5-phosphoribosyl)-5-[(5-phosphoribosylamino)methylideneamino]imidazole-4-carboxamide isomerase (EC 5.3.1.16); phosphoribosylanthranilate isomerase (EC 5.3.1.24). Genes: priA (GQF42_13220, A0A6I6MUV2)
  1-(5-phospho-beta-D-ribosyl)-5-[(5-phospho-beta-D-ribosylamino)methylideneamino]imidazole-4-carboxamide = 5-[(5-phospho-1-deoxy-D-ribulos-1-ylimino)methylamino]-1-(5-phospho-beta-D-ribosyl)imidazole-4-carboxamide [RHEA:15469]
  N-(5-phospho-beta-D-ribosyl)anthranilate = 1-(2-carboxyphenylamino)-1-deoxy-D-ribulose 5-phosphate [RHEA:21540]
Step 5 of 9: imidazole glycerol-phosphate synthase (EC 4.3.2.10). Genes: hisF (GQF42_13210, A0A6I6N120)
  5-[(5-phospho-1-deoxy-D-ribulos-1-ylimino)methylamino]-1-(5-phospho-beta-D-ribosyl)imidazole-4-carboxamide + L-glutamine = D-erythro-1-(imidazol-4-yl)glycerol 3-phosphate + 5-amino-1-(5-phospho-beta-D-ribosyl)imidazole-4-carboxamide + L-glutamate + H(+) [RHEA:24793]
Step 5 of 9: imidazole glycerol-phosphate synthase (EC 4.3.2.10); glutaminase (EC 3.5.1.2). Genes: hisH (GQF42_13225, A0A6I6MYE1)
  5-[(5-phospho-1-deoxy-D-ribulos-1-ylimino)methylamino]-1-(5-phospho-beta-D-ribosyl)imidazole-4-carboxamide + L-glutamine = D-erythro-1-(imidazol-4-yl)glycerol 3-phosphate + 5-amino-1-(5-phospho-beta-D-ribosyl)imidazole-4-carboxamide + L-glutamate + H(+) [RHEA:24793]
  L-glutamine + H2O = L-glutamate + NH4(+) [RHEA:15889]
Step 6 of 9: imidazoleglycerol-phosphate dehydratase (EC 4.2.1.19). Genes: hisB (GQF42_13230, A0A6I6N5J1)
  D-erythro-1-(imidazol-4-yl)glycerol 3-phosphate = 3-(imidazol-4-yl)-2-oxopropyl phosphate + H2O [RHEA:11040]
Step 7 of 9: histidinol-phosphate transaminase (EC 2.6.1.9). Genes: hisC (GQF42_13235, A0A6I6N6U6)
  L-histidinol phosphate + 2-oxoglutarate = 3-(imidazol-4-yl)-2-oxopropyl phosphate + L-glutamate [RHEA:23744]
Step 8 of 9: histidinol-phosphatase (EC 3.1.3.15). Genes: hisN (GQF42_28625, A0A6I6N230)
  L-histidinol phosphate + H2O = L-histidinol + phosphate [RHEA:14465]
Step 9 of 9: histidinol dehydrogenase (EC 1.1.1.23). Genes: hisD (GQF42_13240, A0A6I6N6H7)
  L-histidinol + 2 NAD(+) + H2O = L-histidine + 2 NADH + 3 H(+) [RHEA:20641]
